Hyaluronan biosynthesis in Upupa epops

Class: Glycan biosynthesis. Proteins placed by automatic annotation (unreviewed entries).

Member: hyaluronan synthase (EC 2.4.1.212). Genes: Has2 (UPUEPO_R05330, A0A7K6AGA9)
  [hyaluronan](n) + UDP-N-acetyl-alpha-D-glucosamine = N-acetyl-beta-D-glucosaminyl-(1->4)-[hyaluronan](n) + UDP + H(+) [RHEA:20465]
  N-acetyl-beta-D-glucosaminyl-(1->4)-[hyaluronan](n) + UDP-alpha-D-glucuronate = [hyaluronan](n+1) + UDP + H(+) [RHEA:12528]
